# Protein biosynthesis > ribosome biogenesis > large ribosomal subunit (LSU) > LSU processome > pre-60S ribosomal subunit nuclear export > NOC export complexes > component NOC3

Organism: Brassica rapa
Source: MapMan bin assignment (PLAZA 5.0)

Genes assigned to this bin (1):
- BraA07t31936Z

Identifier: 17.1.2.2.2.1.3
Parent bin: Protein biosynthesis > ribosome biogenesis > large ribosomal subunit (LSU) > LSU processome > pre-60S ribosomal subunit nuclear export > NOC export complexes
